N(7)-methylguanine-tRNA biosynthesis in Mucilaginibacter gossypii

Class: tRNA modification. Proteins placed by automatic annotation (unreviewed entries).

Member: tRNA (guanine(46)-N(7))-methyltransferase (EC 2.1.1.33). Genes: trmB (SAMN05192573_10529, A0A1G7XE93)
  guanosine(46) in tRNA + S-adenosyl-L-methionine = N(7)-methylguanosine(46) in tRNA + S-adenosyl-L-homocysteine [RHEA:42708]
